Pyruvate metabolism in unclassified Coprobacter (metagenomic species pangenome msp_1360)
Subsystem of Gut microbiome atlas model msp_1360, a genome-scale metabolic model of unclassified Coprobacter (metagenomic species pangenome msp_1360). It holds 10 reactions.
The model file names no subsystems; reactions are grouped by the subsystem or pathway that their identifiers have in BiGG, VMH, KEGG or MetaCyc, so a group may be only a fragment of its pathway.

1. (S)-Malate:NADP+ oxidoreductase(oxaloacetate-decarboxylating), EC 1.1.1.38, 1.1.1.39, 1.1.1.40, 4.1.1.3
   NAD + L-Malate <-> NADH + CO2 + Pyruvate  (cytosol)

2. (S)-Malate:NADP+ oxidoreductase(oxaloacetate-decarboxylating), EC 1.1.1.38, 1.1.1.39, 1.1.1.40, 4.1.1.3
   NADP + L-Malate <-> NADPH + CO2 + Pyruvate  (cytosol)

3. (R)-Lactate:NAD+ oxidoreductase, EC 1.1.1.28
   NADH + Pyruvate + H+ -> NAD + D-Lactate  (cytosol)

4. Oxaloacetate carboxy-lyase, EC 4.1.1.3
   Oxaloacetate + H+ -> CO2 + Pyruvate  (cytosol)

5. Acetyl adenylate:CoA ligase (AMP-forming), EC 6.2.1.1
   CoA + Acetyl adenylate -> AMP + Acetyl-CoA  (cytosol)

6. Acetyl-CoA hydrolase, EC 3.1.2.1
   H2O + Acetyl-CoA -> CoA + Acetate + H+  (cytosol)

7. Pyruvate:ferricytochrome-b1 oxidoreductase, EC 1.2.2.2
   CO2 + Acetate + 2 H+ + Ferrocytochrome b1 -> H2O + Pyruvate + Ferricytochrome b1  (cytosol)

8. Acetate:CoA ligase (AMP-forming), EC 6.2.1.1
   PPi + Acetyl adenylate -> ATP + Acetate + H+  (cytosol)

9. S-(2-Hydroxyacyl)glutathione hydrolase, EC 3.1.2.6
   H2O + (R)-S-Lactoylglutathione -> GSH + H+ + D-Lactate  (cytosol)

10. NTP:pyruvate O2-phosphotransferase, EC 2.7.1.40
   Phosphoenolpyruvate + NDP -> Pyruvate + NTP  (cytosol)